# Lipid metabolism > fatty acid biosynthesis > mitochondrial fatty acid synthase (mtFAS) system > malonyl-CoA synthetase (mtMCS)

Organism: Aegilops tauschii
Source: MapMan bin assignment (PLAZA 5.0)

Genes assigned to this bin (1):
- AET3Gv20702200

Identifier: 5.1.5.3
Parent bin: Lipid metabolism > fatty acid biosynthesis > mitochondrial fatty acid synthase (mtFAS) system
